# Protein processing in endoplasmic reticulum - Plasmodium adleri
KEGG pathway plag04141
Organism: Plasmodium adleri (Eukaryotes > Protists > Alveolates > Apicomplexans)
Derived from the reference map by orthology, which does not show that the pathway is active here.
Class: Genetic Information Processing > Folding, sorting and degradation

[Interactions and regulation (reference wiring, genes placed by orthology)]
Key: -> activation, -| inhibition, => induced expression, =| repressed expression, --- binding, -+- dissociation, ..> indirect effect, -/- lost interaction, ... state change.
PADL01_0212900 --- PADL01_0821800/PADL01_1360000; PADL01_0416000
PADL01_1122200 -> PADL01_0827100/PADL01_1132400
PADL01_0807800 --- PADL01_0617400
PADL01_0506500 --- PADL01_0617400; PADL01_0523800/PADL01_0915600/PADL01_1417700

[Genes]
PADL01_1365900 (39743906): S-phase kinase-associated protein 1 [K03094]
PADL01_0725700 (39741183): translation initiation factor 2 subunit 1 [K03237]
PADL01_0818100 (39741402): heat shock 70kDa protein 1/6/8 [K03283]
PADL01_0830900 (39741530): heat shock 70kDa protein 1/6/8 [K03283]
PADL01_0810100 (39741323): cullin 1 [K03347]
PADL01_0318000 (39740038): E3 ubiquitin-protein ligase RBX1 [K03868; EC 2.3.2.32]
PADL01_0707200 (39740999): molecular chaperone HtpG [K04079]
PADL01_1111600 (39742362): ubiquilin [K04523]
PADL01_1204400 (39742752): ubiquitin-conjugating enzyme E2 D [K06689; EC 2.3.2.23]
PADL01_1114700 (39742393): dolichyl-diphosphooligosaccharide---protein glycosyltransferase [K07151; EC 2.4.99.18]
PADL01_0208700 (39739763): protein transport protein SEC61 subunit gamma and related proteins [K07342]
PADL01_0416000 (39740246): GTP-binding protein SAR1 [K07953; EC 3.6.5.-]
PADL01_0821000 (39741431): protein transport protein SEC61 subunit beta [K09481]
PADL01_1343300 (39743679): hypoxia up-regulated 1 [K09486]
PADL01_1222900 (39742938): heat shock protein 90kDa beta [K09487]
PADL01_0916900 (39741699): endoplasmic reticulum chaperone BiP [K09490; EC 5.6.1.10]
PADL01_1437900 (39744317): DnaJ homolog subfamily A member 2 [K09503]
PADL01_1135000 (39742595): DnaJ homolog subfamily B member 12 [K09518]
PADL01_1317700 (39743424): translocation protein SEC63 [K09540]
PADL01_0706400 (39740991): STIP1 homology and U-box containing protein 1 [K09561; EC 2.3.2.27]
PADL01_0827100 (39741492): protein disulfide-isomerase A1 [K09580; EC 5.3.4.1]
PADL01_1132400 (39742569): protein disulfide-isomerase A6 [K09584; EC 5.3.4.1]
PADL01_0920000 (39741730): ubiquitin-conjugating enzyme E2 G1 [K10575; EC 2.3.2.23]
PADL01_1422300 (39744163): E3 ubiquitin-protein ligase synoviolin [K10601; EC 2.3.2.27]
PADL01_1010100 (39741980): UV excision repair protein RAD23 [K10839]
PADL01_1122200 (39742467): ERO1-like protein alpha [K10950; EC 1.8.4.-]
PADL01_1345200 (39743698): protein transport protein SEC61 subunit alpha [K10956]
PADL01_1227400 (39742983): ataxin-3 [K11863; EC 3.4.22.-]
PADL01_1438100 (39744319): translocation protein SEC62 [K12275]
PADL01_0724500 (39741171): dolichyl-diphosphooligosaccharide---protein glycosyltransferase subunit DAD1/OST2 [K12668]
PADL01_0918600 (39741716): dolichyl-diphosphooligosaccharide---protein glycosyltransferase subunit DDOST/WBP1 [K12670]
PADL01_0617400 (39740808): transitional endoplasmic reticulum ATPase [K13525]
PADL01_1030900 (39742187): Derlin-2/3 [K13989]
PADL01_1468400 (39744620): Derlin-2/3 [K13989]
PADL01_1303300 (39743279): HSP20 family protein [K13993]
PADL01_0212900 (39739804): protein transport protein SEC31 [K14005]
PADL01_0821800 (39741439): protein transport protein SEC23 [K14006]
PADL01_1360000 (39743846): protein transport protein SEC24 [K14007]
PADL01_0807800 (39741299): UBX domain-containing protein 1 [K14012]
PADL01_0506500 (39740381): nuclear protein localization protein 4 [K14015]
PADL01_0523800 (39740553): ubiquitin fusion degradation protein 1 [K14016]
PADL01_0915600 (39741686): ubiquitin fusion degradation protein 1 [K14016]
PADL01_1417700 (39744118): ubiquitin fusion degradation protein 1 [K14016]
